Organism: Cupriavidus basilensis. Proteins placed by automatic annotation (unreviewed entries).

Member: cysteine desulfurase (EC 2.8.1.7). Genes: iscS (RR42_m1245, A0A0C4YD82)
  (sulfur carrier)-H + L-cysteine = (sulfur carrier)-SH + L-alanine [RHEA:43892]

Pathway: iron-sulfur cluster biosynthesis (cofactor biosynthesis) in Cupriavidus basilensis.
